Organism: Escherichia coli K-12 sub MG1655, genome GCF_000005845.2 (Gammaproteobacteria); 11 of 11 orthologous groups of one pathway present.

- IlvA, Threonine deaminase (COG1171; EC 4.3.1.19): b2871 (NP_417347.1, 398 aa), b3117 (NP_417587.1, 329 aa), b3772 (NP_418220.1, 514 aa)
  L-threonine = 2-oxobutanoate + NH4(+)
- IlvB, Acetolactate synthase large subunit (COG0028; EC 2.2.1.6): b0077 (YP_025294.2, 574 aa), b0871 (NP_415392.1, 572 aa), b2373 (NP_416874.1, 564 aa), b3671 (NP_418127.1, 562 aa)
  2 pyruvate + H(+) = (2S)-2-acetolactate + CO2
- IlvH, Acetolactate synthase small subunit (COG0440; EC 2.2.1.6): b0078 (NP_414620.1, 163 aa), b3670 (NP_418126.1, 96 aa)
  2 pyruvate + H(+) = (2S)-2-acetolactate + CO2
- IlvC, Ketol-acid reductoisomerase (COG0059; EC 1.1.1.86): b3774 (NP_418222.1, 491 aa)
  (1) (2R)-2,3-dihydroxy-3-methylbutanoate + NADP(+) = (2S)-2-acetolactate + NADPH + H(+). (2) (2R,3R)-2,3-dihydroxy-3-methylpentanoate + NADP(+) = (S)-2-ethyl-2-hydroxy-3-oxobutanoate + NADPH + H(+)
- IlvD, Dihydroxyacid dehydratase (COG0129; EC 4.2.1.9): b0269 (NP_414803.1, 655 aa), b1851 (NP_416365.1, 603 aa), b3771 (YP_026248.1, 616 aa), b4297 (NP_418717.1, 655 aa)
  (2R)-2,3-dihydroxy-3-methylbutanoate = 3-methyl-2-oxobutanoate + H2O
- LeuA, Isopropylmalate synthase (COG0119; EC 2.3.3.13): b0074 (NP_414616.1, 523 aa), b0352 (NP_414886.1, 337 aa)
  3-methyl-2-oxobutanoate + acetyl-CoA + H2O = (2S)-2-isopropylmalate + CoA + H(+)
- LeuC, 3-isopropylmalate dehydratase large subunit (COG0065; EC 4.2.1.33): b0072 (NP_414614.1, 466 aa)
  (2R,3S)-3-isopropylmalate = (2S)-2-isopropylmalate
- LeuD, 3-isopropylmalate dehydratase small subunit (COG0066; EC 4.2.1.33): b0071 (NP_414613.1, 201 aa)
  (2R,3S)-3-isopropylmalate = (2S)-2-isopropylmalate
- IlvE, Branched-chain amino acid aminotransferase (COG0115; EC 2.6.1.42): b1096 (NP_415614.1, 269 aa), b3770 (YP_026247.1, 309 aa)
  L-leucine + 2-oxoglutarate = 4-methyl-2-oxopentanoate + L-glutamate
- AspB, Alanine aminotransferase (COG0436; EC 2.6.1.2): b0600 (NP_415133.1, 386 aa), b2290 (NP_416793.1, 405 aa), b2379 (NP_416880.1, 412 aa)
  L-alanine + 2-oxoglutarate = pyruvate + L-glutamate
- TyrB, Aromatic amino acid transferase (COG1448; EC 2.6.1.57): b0928 (NP_415448.1, 396 aa), b4054 (NP_418478.1, 397 aa)
  an aromatic L-alpha-amino acid + 2-oxoglutarate = an aromatic oxo-acid + L-glutamate

Pathway or system: Isoleucine, leucine, valine biosynthesis.
